A KEGG organism pathway
Organism: Pelodictyon phaeoclathratiforme (Prokaryotes > Bacteria > Chlorobiota > Pelodictyon)
Genes are placed on KEGG's reference pathway by orthology. The organism may not use every step.

Reaction sequence 1
1. Pyruvate => (S)-2-Acetolactate. (S)-2-Acetolactate + CO2 <=> 2 Pyruvate (R00226, EC 2.2.1.6). Catalysed by acetolactate synthase I/II/III large subunit: Ppha_2168; acetolactate synthase I/III small subunit: Ppha_2171.
2. (S)-2-Acetolactate <=> 3-Hydroxy-3-methyl-2-oxobutanoic acid (R05071, EC 1.1.1.86). Catalysed by ketol-acid reductoisomerase: Ppha_2172.
3. 3-Hydroxy-3-methyl-2-oxobutanoic acid <=> (R)-2,3-Dihydroxy-3-methylbutanoate. (R)-2,3-Dihydroxy-3-methylbutanoate + NADP+ <=> 3-Hydroxy-3-methyl-2-oxobutanoic acid + NADPH + H+ (R04440, EC 1.1.1.86). Catalysed by ketol-acid reductoisomerase: Ppha_2172.
  Alternative to steps 2-3: (S)-2-Acetolactate => (R)-2,3-Dihydroxy-3-methylbutanoate. (R)-2,3-Dihydroxy-3-methylbutanoate + NADP+ <=> (S)-2-Acetolactate + NADPH + H+ (R04439, EC 1.1.1.86). Catalysed by ketol-acid reductoisomerase: Ppha_2172.
4. (R)-2,3-Dihydroxy-3-methylbutanoate => 3-Methyl-2-oxobutanoic acid. (R)-2,3-Dihydroxy-3-methylbutanoate <=> 3-Methyl-2-oxobutanoic acid + H2O (R04441, EC 4.2.1.9). Catalysed by dihydroxy-acid dehydratase: Ppha_2167.
5. 3-Methyl-2-oxobutanoic acid => L-Valine. L-Valine + 2-Oxoglutarate <=> 3-Methyl-2-oxobutanoic acid + L-Glutamate (R01214, EC 2.6.1.42). Catalysed by branched-chain amino acid aminotransferase: Ppha_0716.
6. New starting compound: 2-Oxobutanoate => (S)-2-Aceto-2-hydroxybutanoate. Pyruvate + 2-Oxobutanoate <=> (S)-2-Aceto-2-hydroxybutanoate + CO2 (R08648, EC 2.2.1.6). Catalysed by acetolactate synthase I/II/III large subunit: Ppha_2168; acetolactate synthase I/III small subunit: Ppha_2171.
7. (S)-2-Aceto-2-hydroxybutanoate <=> (R)-3-Hydroxy-3-methyl-2-oxopentanoate (R05069, EC 1.1.1.86). Catalysed by ketol-acid reductoisomerase: Ppha_2172.
8. (R)-3-Hydroxy-3-methyl-2-oxopentanoate <=> (R)-2,3-Dihydroxy-3-methylpentanoate. (R)-2,3-Dihydroxy-3-methylpentanoate + NADP+ <=> (R)-3-Hydroxy-3-methyl-2-oxopentanoate + NADPH + H+ (R05068, EC 1.1.1.86). Catalysed by ketol-acid reductoisomerase: Ppha_2172.
9. (R)-2,3-Dihydroxy-3-methylpentanoate => (S)-3-Methyl-2-oxopentanoic acid. (R)-2,3-Dihydroxy-3-methylpentanoate <=> (S)-3-Methyl-2-oxopentanoic acid + H2O (R05070, EC 4.2.1.9). Catalysed by dihydroxy-acid dehydratase: Ppha_2167.
10. (S)-3-Methyl-2-oxopentanoic acid => L-Isoleucine. L-Isoleucine + 2-Oxoglutarate <=> (S)-3-Methyl-2-oxopentanoic acid + L-Glutamate (R02199, EC 2.6.1.42). Catalysed by branched-chain amino acid aminotransferase: Ppha_0716.

Reaction sequence 2
1. 3-Methyl-2-oxobutanoic acid + Acetyl-CoA => alpha-Isopropylmalate. alpha-Isopropylmalate + CoA <=> Acetyl-CoA + 3-Methyl-2-oxobutanoic acid + H2O (R01213, EC 2.3.3.13). Catalysed by 2-isopropylmalate synthase: Ppha_0204, Ppha_2174, Ppha_2177.
2. alpha-Isopropylmalate <=> (2R,3S)-3-Isopropylmalate. alpha-Isopropylmalate <=> 2-Isopropylmaleate + H2O (R03968, EC 4.2.1.33). Catalysed by 3-isopropylmalate/(R)-2-methylmalate dehydratase large subunit: Ppha_2175; 3-isopropylmalate/(R)-2-methylmalate dehydratase small subunit: Ppha_2176. Then: (2R,3S)-3-Isopropylmalate <=> 2-Isopropylmaleate + H2O (R04001, EC 4.2.1.33). Catalysed by 3-isopropylmalate/(R)-2-methylmalate dehydratase large subunit: Ppha_2175; 3-isopropylmalate/(R)-2-methylmalate dehydratase small subunit: Ppha_2176.
3. (2R,3S)-3-Isopropylmalate => 4-Methyl-2-oxopentanoate. (2R,3S)-3-Isopropylmalate + NAD+ <=> (2S)-2-Isopropyl-3-oxosuccinate + NADH + H+ (R04426, EC 1.1.1.85). Catalysed by 3-isopropylmalate dehydrogenase: Ppha_2173. Then: 4-Methyl-2-oxopentanoate + CO2 <=> (2S)-2-Isopropyl-3-oxosuccinate (R01652). Non-enzymatic.

Reaction sequence 3 (genes listed for only part of it)
1. Pyruvate => (R)-2-Methylmalate. Reaction R07399. No gene is listed for this step.
2. (R)-2-Methylmalate => 2-Methylmaleate. (R)-2-Methylmalate <=> 2-Methylmaleate + H2O (R03896, EC 4.2.1.35). Catalysed by 3-isopropylmalate/(R)-2-methylmalate dehydratase large subunit: Ppha_2175; 3-isopropylmalate/(R)-2-methylmalate dehydratase small subunit: Ppha_2176.
3. 2-Methylmaleate => D-erythro-3-Methylmalate. 2-Methylmaleate + H2O <=> D-erythro-3-Methylmalate (R03898, EC 4.2.1.35). Catalysed by 3-isopropylmalate/(R)-2-methylmalate dehydratase large subunit: Ppha_2175; 3-isopropylmalate/(R)-2-methylmalate dehydratase small subunit: Ppha_2176.
4. D-erythro-3-Methylmalate => 2-Oxobutanoate. 2-Oxobutanoate + CO2 + NADH + H+ <=> D-erythro-3-Methylmalate + NAD+ (R00994, EC 1.1.1.85). Catalysed by 3-isopropylmalate dehydrogenase: Ppha_2173.

Further reactions
  L-Leucine <=> 4-Methyl-2-oxopentanoate. L-Leucine + 2-Oxoglutarate <=> 4-Methyl-2-oxopentanoate + L-Glutamate (R01090, EC 2.6.1.42). Catalysed by branched-chain amino acid aminotransferase: Ppha_0716.

The pathway described above: Valine, leucine and isoleucine biosynthesis - Pelodictyon phaeoclathratiforme
KEGG pathway pph00290
Class: Metabolism > Amino acid metabolism

Modules complete in this genome
  Valine/isoleucine biosynthesis, pyruvate => valine / 2-oxobutanoate => isoleucine (M00019)
  Leucine biosynthesis, 2-oxoisovalerate => 2-oxoisocaproate (M00432)
